A KEGG organism pathway
Organism: Mycoplasma ovis (Prokaryotes > Bacteria > Mycoplasmatota > Mycoplasma)
Projected from a reference pathway through KEGG orthologs, so not all of it need apply to this organism.
Only part of this genome's gene assignments is listed here.

[Genes]
OVS_02860: preprotein translocase subunit SecA [K03070; EC 7.4.2.8]
OVS_00375: preprotein translocase subunit SecG [K03075]
OVS_02560: preprotein translocase subunit SecY [K03076]
OVS_00095: signal recognition particle subunit SRP54 [K03106; EC 3.6.5.4]
OVS_00410: fused signal recognition particle receptor [K03110]
OVS_04460: YidC/Oxa1 family membrane protein insertase [K03217]

This pathway is Quorum sensing - Mycoplasma ovis.
KEGG pathway mov02024
Class: Cellular Processes > Cellular community - prokaryotes
